A KEGG organism pathway
Organism: Rana temporaria (common frog) (Eukaryotes > Animals > Amphibians > Anura)
Genes are placed on KEGG's reference pathway by orthology. The organism may not use every step.

## Reaction sequence 1
(1) Acetyl-[acyl-carrier protein] + Malonyl-[acyl-carrier protein] => Acetoacetyl-[acp]. Acetyl-[acyl-carrier protein] + Malonyl-[acyl-carrier protein] <=> Acetoacetyl-[acp] + CO2 + Acyl-carrier protein (R04355, EC 2.3.1.179, 2.3.1.85). Catalysed by fatty acid synthase, animal type: FASN (120918905); 3-oxoacyl-[acyl-carrier-protein] synthase II: OXSM (120940266).
(2) Acetoacetyl-[acp] <=> (3R)-3-Hydroxybutanoyl-[acyl-carrier protein]. (3R)-3-Hydroxybutanoyl-[acyl-carrier protein] + NADP+ <=> Acetoacetyl-[acp] + NADPH + H+ (R04533, EC 2.3.1.85, 1.1.1.-). Catalysed by fatty acid synthase, animal type: FASN; carbonyl reductase 4 / 3-oxoacyl-[acyl-carrier protein] reductase beta subunit: CBR4 (120920748).
(3) (3R)-3-Hydroxybutanoyl-[acyl-carrier protein] <=> But-2-enoyl-[acyl-carrier protein]. (3R)-3-Hydroxybutanoyl-[acyl-carrier protein] <=> But-2-enoyl-[acyl-carrier protein] + H2O (R04428, EC 2.3.1.85, 4.2.1.-). Catalysed by fatty acid synthase, animal type: FASN; 3-hydroxyacyl-thioester dehydratase, animal type: 120945221.
(4) But-2-enoyl-[acyl-carrier protein] <=> Butyryl-[acp]. Butyryl-[acp] + NADP+ <=> But-2-enoyl-[acyl-carrier protein] + NADPH + H+ (R04430, EC 2.3.1.85, 1.3.1.-). Catalysed by fatty acid synthase, animal type: FASN; mitochondrial enoyl-[acyl-carrier protein] reductase / trans-2-enoyl-CoA reductase: MECR (120926943), 120937308.
(5) Butyryl-[acp] + Malonyl-[acyl-carrier protein] => 3-Oxohexanoyl-[acp]. Butyryl-[acp] + Malonyl-[acyl-carrier protein] <=> 3-Oxohexanoyl-[acp] + CO2 + Acyl-carrier protein (R04952, EC 2.3.1.179, 2.3.1.85). Catalysed by fatty acid synthase, animal type: FASN; 3-oxoacyl-[acyl-carrier-protein] synthase II: OXSM.
(6) 3-Oxohexanoyl-[acp] <=> (3R)-3-Hydroxyhexanoyl-[acyl-carrier protein]. (3R)-3-Hydroxyhexanoyl-[acyl-carrier protein] + NADP+ <=> 3-Oxohexanoyl-[acp] + NADPH + H+ (R04953, EC 2.3.1.85, 1.1.1.-). Catalysed by fatty acid synthase, animal type: FASN; carbonyl reductase 4 / 3-oxoacyl-[acyl-carrier protein] reductase beta subunit: CBR4.
(7) (3R)-3-Hydroxyhexanoyl-[acyl-carrier protein] <=> trans-Hex-2-enoyl-[acp]. (3R)-3-Hydroxyhexanoyl-[acyl-carrier protein] <=> trans-Hex-2-enoyl-[acp] + H2O (R04954, EC 2.3.1.85, 4.2.1.-). Catalysed by fatty acid synthase, animal type: FASN; 3-hydroxyacyl-thioester dehydratase, animal type: 120945221.
(8) trans-Hex-2-enoyl-[acp] <=> Hexanoyl-[acp]. Hexanoyl-[acp] + NADP+ <=> trans-Hex-2-enoyl-[acp] + NADPH + H+ (R04956, EC 2.3.1.85, 1.3.1.-). Catalysed by fatty acid synthase, animal type: FASN; mitochondrial enoyl-[acyl-carrier protein] reductase / trans-2-enoyl-CoA reductase: MECR, 120937308.
(9) Hexanoyl-[acp] + Malonyl-[acyl-carrier protein] => 3-Oxooctanoyl-[acp]. Hexanoyl-[acp] + Malonyl-[acyl-carrier protein] <=> 3-Oxooctanoyl-[acp] + CO2 + Acyl-carrier protein (R04957, EC 2.3.1.179, 2.3.1.85). Catalysed by fatty acid synthase, animal type: FASN; 3-oxoacyl-[acyl-carrier-protein] synthase II: OXSM.
(10) 3-Oxooctanoyl-[acp] <=> (3R)-3-Hydroxyoctanoyl-[acyl-carrier protein]. (3R)-3-Hydroxyoctanoyl-[acyl-carrier protein] + NADP+ <=> 3-Oxooctanoyl-[acp] + NADPH + H+ (R04536, EC 2.3.1.85, 1.1.1.-). Catalysed by fatty acid synthase, animal type: FASN; carbonyl reductase 4 / 3-oxoacyl-[acyl-carrier protein] reductase beta subunit: CBR4.
(11) (3R)-3-Hydroxyoctanoyl-[acyl-carrier protein] <=> trans-Oct-2-enoyl-[acp]. (3R)-3-Hydroxyoctanoyl-[acyl-carrier protein] <=> trans-Oct-2-enoyl-[acp] + H2O (R04537, EC 2.3.1.85, 4.2.1.-). Catalysed by fatty acid synthase, animal type: FASN; 3-hydroxyacyl-thioester dehydratase, animal type: 120945221.
(12) trans-Oct-2-enoyl-[acp] <=> Octanoyl-[acp]. Octanoyl-[acp] + NADP+ <=> trans-Oct-2-enoyl-[acp] + NADPH + H+ (R04959, EC 2.3.1.85, 1.3.1.-). Catalysed by fatty acid synthase, animal type: FASN; mitochondrial enoyl-[acyl-carrier protein] reductase / trans-2-enoyl-CoA reductase: MECR, 120937308.
(13) Octanoyl-[acp] + Malonyl-[acyl-carrier protein] => 3-Oxodecanoyl-[acp]. Octanoyl-[acp] + Malonyl-[acyl-carrier protein] <=> 3-Oxodecanoyl-[acp] + CO2 + Acyl-carrier protein (R04960, EC 2.3.1.179, 2.3.1.85). Catalysed by fatty acid synthase, animal type: FASN; 3-oxoacyl-[acyl-carrier-protein] synthase II: OXSM.
(14) 3-Oxodecanoyl-[acp] <=> (3R)-3-Hydroxydecanoyl-[acyl-carrier protein]. (3R)-3-Hydroxydecanoyl-[acyl-carrier protein] + NADP+ <=> 3-Oxodecanoyl-[acp] + NADPH (R04534, EC 2.3.1.85, 1.1.1.-). Catalysed by fatty acid synthase, animal type: FASN; carbonyl reductase 4 / 3-oxoacyl-[acyl-carrier protein] reductase beta subunit: CBR4.
(15) (3R)-3-Hydroxydecanoyl-[acyl-carrier protein] <=> trans-Dec-2-enoyl-[acp]. (3R)-3-Hydroxydecanoyl-[acyl-carrier protein] <=> trans-Dec-2-enoyl-[acp] + H2O (R04535, EC 2.3.1.85, 4.2.1.-). Catalysed by fatty acid synthase, animal type: FASN; 3-hydroxyacyl-thioester dehydratase, animal type: 120945221.
(16) trans-Dec-2-enoyl-[acp] <=> Decanoyl-[acp]. Decanoyl-[acp] + NADP+ <=> trans-Dec-2-enoyl-[acp] + NADPH + H+ (R04962, EC 2.3.1.85, 1.3.1.-). Catalysed by fatty acid synthase, animal type: FASN; mitochondrial enoyl-[acyl-carrier protein] reductase / trans-2-enoyl-CoA reductase: MECR, 120937308.
(17) Decanoyl-[acp] + Malonyl-[acyl-carrier protein] => 3-Oxododecanoyl-[acp]. Decanoyl-[acp] + Malonyl-[acyl-carrier protein] <=> 3-Oxododecanoyl-[acp] + CO2 + Acyl-carrier protein (R04963, EC 2.3.1.179, 2.3.1.85). Catalysed by fatty acid synthase, animal type: FASN; 3-oxoacyl-[acyl-carrier-protein] synthase II: OXSM.
(18) 3-Oxododecanoyl-[acp] <=> (3R)-3-Hydroxydodecanoyl-[acyl-carrier protein]. (3R)-3-Hydroxydodecanoyl-[acyl-carrier protein] + NADP+ <=> 3-Oxododecanoyl-[acp] + NADPH + H+ (R04964, EC 2.3.1.85, 1.1.1.-). Catalysed by fatty acid synthase, animal type: FASN; carbonyl reductase 4 / 3-oxoacyl-[acyl-carrier protein] reductase beta subunit: CBR4.
(19) (3R)-3-Hydroxydodecanoyl-[acyl-carrier protein] <=> trans-Dodec-2-enoyl-[acp]. (3R)-3-Hydroxydodecanoyl-[acyl-carrier protein] <=> trans-Dodec-2-enoyl-[acp] + H2O (R04965, EC 2.3.1.85, 4.2.1.-). Catalysed by fatty acid synthase, animal type: FASN; 3-hydroxyacyl-thioester dehydratase, animal type: 120945221.
(20) trans-Dodec-2-enoyl-[acp] <=> Dodecanoyl-[acyl-carrier protein]. Dodecanoyl-[acyl-carrier protein] + NADP+ <=> trans-Dodec-2-enoyl-[acp] + NADPH + H+ (R04725, EC 2.3.1.85, 1.3.1.-). Catalysed by fatty acid synthase, animal type: FASN; mitochondrial enoyl-[acyl-carrier protein] reductase / trans-2-enoyl-CoA reductase: MECR, 120937308.
(21) Dodecanoyl-[acyl-carrier protein] + Malonyl-[acyl-carrier protein] => 3-Oxotetradecanoyl-[acp]. Dodecanoyl-[acyl-carrier protein] + Malonyl-[acyl-carrier protein] <=> 3-Oxotetradecanoyl-[acp] + CO2 + Acyl-carrier protein (R04726, EC 2.3.1.179, 2.3.1.85). Catalysed by fatty acid synthase, animal type: FASN; 3-oxoacyl-[acyl-carrier-protein] synthase II: OXSM.
(22) 3-Oxotetradecanoyl-[acp] <=> (3R)-3-Hydroxytetradecanoyl-[acyl-carrier protein]. (3R)-3-Hydroxytetradecanoyl-[acyl-carrier protein] + NADP+ <=> 3-Oxotetradecanoyl-[acp] + NADPH + H+ (R04566, EC 2.3.1.85, 1.1.1.-). Catalysed by fatty acid synthase, animal type: FASN; carbonyl reductase 4 / 3-oxoacyl-[acyl-carrier protein] reductase beta subunit: CBR4.
(23) (3R)-3-Hydroxytetradecanoyl-[acyl-carrier protein] <=> trans-Tetradec-2-enoyl-[acp]. (3R)-3-Hydroxytetradecanoyl-[acyl-carrier protein] <=> trans-Tetradec-2-enoyl-[acp] + H2O (R04568, EC 2.3.1.85, 4.2.1.-). Catalysed by fatty acid synthase, animal type: FASN; 3-hydroxyacyl-thioester dehydratase, animal type: 120945221.
(24) trans-Tetradec-2-enoyl-[acp] <=> Tetradecanoyl-[acp]. Tetradecanoyl-[acp] + NADP+ <=> trans-Tetradec-2-enoyl-[acp] + NADPH + H+ (R04967, EC 2.3.1.85, 1.3.1.-). Catalysed by fatty acid synthase, animal type: FASN; mitochondrial enoyl-[acyl-carrier protein] reductase / trans-2-enoyl-CoA reductase: MECR, 120937308.
(25) Tetradecanoyl-[acp] + Malonyl-[acyl-carrier protein] => 3-Oxohexadecanoyl-[acp]. Tetradecanoyl-[acp] + Malonyl-[acyl-carrier protein] <=> 3-Oxohexadecanoyl-[acp] + CO2 + Acyl-carrier protein (R04968, EC 2.3.1.179, 2.3.1.85). Catalysed by fatty acid synthase, animal type: FASN; 3-oxoacyl-[acyl-carrier-protein] synthase II: OXSM.
(26) 3-Oxohexadecanoyl-[acp] <=> (3R)-3-Hydroxypalmitoyl-[acyl-carrier protein]. (3R)-3-Hydroxypalmitoyl-[acyl-carrier protein] + NADP+ <=> 3-Oxohexadecanoyl-[acp] + NADPH + H+ (R04543, EC 2.3.1.85, 1.1.1.-). Catalysed by fatty acid synthase, animal type: FASN; carbonyl reductase 4 / 3-oxoacyl-[acyl-carrier protein] reductase beta subunit: CBR4.
(27) (3R)-3-Hydroxypalmitoyl-[acyl-carrier protein] <=> trans-Hexadec-2-enoyl-[acp]. (3R)-3-Hydroxypalmitoyl-[acyl-carrier protein] <=> trans-Hexadec-2-enoyl-[acp] + H2O (R04544, EC 2.3.1.85, 4.2.1.-). Catalysed by fatty acid synthase, animal type: FASN; 3-hydroxyacyl-thioester dehydratase, animal type: 120945221.
(28) trans-Hexadec-2-enoyl-[acp] <=> Hexadecanoyl-[acp]. Hexadecanoyl-[acp] + NADP+ <=> trans-Hexadec-2-enoyl-[acp] + NADPH + H+ (R04970, EC 2.3.1.85, 1.3.1.-). Catalysed by fatty acid synthase, animal type: FASN; mitochondrial enoyl-[acyl-carrier protein] reductase / trans-2-enoyl-CoA reductase: MECR, 120937308.

## Reaction sequence 2
(1) Acetyl-CoA <=> Malonyl-CoA. ATP + Acetyl-CoA + HCO3- <=> ADP + Orthophosphate + Malonyl-CoA (R00742, EC 6.4.1.2). Catalysed by acetyl-CoA carboxylase / biotin carboxylase 2: ACACB (120938141); acetyl-CoA carboxylase / biotin carboxylase 1: ACACA (120927266).
(2) Malonyl-CoA => Malonyl-[acyl-carrier protein]. Malonyl-CoA + Acyl-carrier protein <=> CoA + Malonyl-[acyl-carrier protein] (R01626, EC 2.3.1.39, 2.3.1.85). Catalysed by [acyl-carrier-protein] S-malonyltransferase: MCAT (120932947); fatty acid synthase, animal type: FASN.
(3) From the substrate of step 1: Acetyl-CoA => Acetyl-[acyl-carrier protein]. Acetyl-CoA + Acyl-carrier protein <=> CoA + Acetyl-[acyl-carrier protein] (R01624, EC 2.3.1.85). Catalysed by fatty acid synthase, animal type: FASN.
(4) Acetyl-[acyl-carrier protein] + Malonyl-[acyl-carrier protein] => Acetoacetyl-[acp]. Reaction R04355 (FASN, OXSM), as in step 1 of reaction sequence 1.

## Further reactions
* Hexadecanoic acid => Palmitoyl-CoA. ATP + Hexadecanoic acid + CoA <=> AMP + Palmitoyl-CoA + Diphosphate (R01280, EC 6.2.1.3). Catalysed by long-chain-fatty-acid---CoA ligase: ACSL4 (120913721), ACSL1 (120921574), ACSL6 (120932335), ACSL3 (120936573), ACSL5 (120946839); long-chain-fatty-acid---CoA ligase: ACSBG2 (120916318), ACSBG1 (120931536).
* Acyl-[acyl-carrier protein] + Malonyl-[acyl-carrier protein] => 3-Oxoacyl-[acyl-carrier protein]. Acyl-[acyl-carrier protein] + Malonyl-[acyl-carrier protein] <=> 3-Oxoacyl-[acyl-carrier protein] + CO2 + Acyl-carrier protein (R02768, EC 2.3.1.179). Catalysed by 3-oxoacyl-[acyl-carrier-protein] synthase II: OXSM.
* 3-Oxoacyl-[acyl-carrier protein] <=> (3R)-3-Hydroxyacyl-[acyl-carrier protein]. (3R)-3-Hydroxyacyl-[acyl-carrier protein] + NADP+ <=> 3-Oxoacyl-[acyl-carrier protein] + NADPH + H+ (R02767, EC 1.1.1.-). Catalysed by carbonyl reductase 4 / 3-oxoacyl-[acyl-carrier protein] reductase beta subunit: CBR4.
* (3R)-3-Hydroxyacyl-[acyl-carrier protein] <=> trans-2,3-Dehydroacyl-[acyl-carrier protein]. (3R)-3-Hydroxyacyl-[acyl-carrier protein] <=> trans-2,3-Dehydroacyl-[acyl-carrier protein] + H2O (R10208, EC 4.2.1.-). Catalysed by 3-hydroxyacyl-thioester dehydratase, animal type: 120945221.
* trans-2,3-Dehydroacyl-[acyl-carrier protein] <=> Acyl-[acyl-carrier protein]. Acyl-[acyl-carrier protein] + NADP+ <=> trans-2,3-Dehydroacyl-[acyl-carrier protein] + NADPH + H+ (R01404, EC 1.3.1.-). Catalysed by fatty acid synthase, animal type: FASN; mitochondrial enoyl-[acyl-carrier protein] reductase / trans-2-enoyl-CoA reductase: MECR, 120937308.
* Hexadecanoyl-[acp] + Malonyl-[acyl-carrier protein] => 3-Oxostearoyl-[acp]. Hexadecanoyl-[acp] + Malonyl-[acyl-carrier protein] <=> 3-Oxostearoyl-[acp] + Acyl-carrier protein + CO2 (R07762, EC 2.3.1.179). Catalysed by 3-oxoacyl-[acyl-carrier-protein] synthase II: OXSM.
* Octanoyl-[acp] => Octanoic acid. Octanoyl-[acp] + H2O <=> Acyl-carrier protein + Octanoic acid (R08157, EC 3.1.2.21). Catalysed by medium-chain acyl-[acyl-carrier-protein] hydrolase: OLAH (120939957).
* Decanoyl-[acp] => Decanoic acid. Decanoyl-[acp] + H2O <=> Acyl-carrier protein + Decanoic acid (R08158, EC 3.1.2.21). Catalysed by medium-chain acyl-[acyl-carrier-protein] hydrolase: OLAH.
* Dodecanoyl-[acyl-carrier protein] => Dodecanoic acid. Dodecanoyl-[acyl-carrier protein] + H2O <=> Acyl-carrier protein + Dodecanoic acid (R04014, EC 3.1.2.21). Catalysed by medium-chain acyl-[acyl-carrier-protein] hydrolase: OLAH.
* Tetradecanoyl-[acp] => Tetradecanoic acid. Tetradecanoyl-[acp] + H2O <=> Acyl-carrier protein + Tetradecanoic acid (R08159, EC 3.1.2.14). Catalysed by fatty acid synthase, animal type: FASN.
* Hexadecanoyl-[acp] => Hexadecanoic acid. Hexadecanoyl-[acp] + H2O <=> Acyl-carrier protein + Hexadecanoic acid (R01706, EC 2.3.1.85). Catalysed by fatty acid synthase, animal type: FASN.
* Malonyl-CoA + Acetyl-CoA => Long-chain fatty acid. Acetyl-CoA + n Malonyl-CoA + 2n NADPH + 2n H+ <=> Long-chain fatty acid + n CO2 + 2n NADP+ + (n+1) CoA + n H2O (R05188, EC 2.3.1.85). Catalysed by fatty acid synthase, animal type: FASN.
* Long-chain fatty acid => Long-chain acyl-CoA. ATP + Long-chain fatty acid + CoA <=> AMP + Diphosphate + Long-chain acyl-CoA (R00390, EC 6.2.1.3). Catalysed by long-chain-fatty-acid---CoA ligase: ACSL4, ACSL1, ACSL6, ACSL3, ACSL5; long-chain-fatty-acid---CoA ligase: ACSBG2, ACSBG1.
* Malonate => Malonyl-CoA. ATP + Malonate + CoA <=> AMP + Diphosphate + Malonyl-CoA (R12300, EC 6.2.1.76, 6.2.1.-). Catalysed by malonyl-CoA/methylmalonyl-CoA synthetase: ACSF3 (120917967).
* Long-chain acyl-[acyl-carrier protein] => Long-chain fatty acid. Long-chain acyl-[acyl-carrier protein] + H2O <=> Acyl-carrier protein + Long-chain fatty acid (R12329, EC 3.1.2.21). Catalysed by medium-chain acyl-[acyl-carrier-protein] hydrolase: OLAH.

## Other genes on the map
* HSD17B8 (120914319): estradiol 17-beta-dehydrogenase 8 [K13370; EC 1.1.1.62, 1.1.1.239]

This pathway is Fatty acid biosynthesis - Rana temporaria (common frog).
KEGG pathway rtem00061
Class: Metabolism > Lipid metabolism

## Modules complete in this genome
* beta-Oxidation, acyl-CoA synthesis (M00086)
* Fatty acid biosynthesis, initiation (M00082)
* Fatty acid biosynthesis, elongation (M00083)
* Fatty acid biosynthesis in mitochondria, animals (M00873)
